A KEGG organism pathway
Organism: Gemella morbillorum (Prokaryotes > Bacteria > Bacilli > Gemella)
Projected from a reference pathway through KEGG orthologs, so not all of it need apply to this organism.

[Reaction sequence 1 (genes listed for only part of it)]
1) D-Ribulose 5-phosphate + Formaldehyde => D-arabino-Hex-3-ulose 6-phosphate. Reaction R05338. No gene is listed for this step.
2) D-arabino-Hex-3-ulose 6-phosphate => D-Fructose 6-phosphate. Reaction R05339. No gene is listed for this step.
3) D-Fructose 6-phosphate => D-Fructose 1,6-bisphosphate. ATP + D-Fructose 6-phosphate <=> ADP + D-Fructose 1,6-bisphosphate (R00756, EC 2.7.1.11). Catalysed by 6-phosphofructokinase 1: pfkA (NCTC11323_01617).
4) D-Fructose 1,6-bisphosphate <=> D-Glyceraldehyde 3-phosphate. D-Fructose 1,6-bisphosphate <=> Glycerone phosphate + D-Glyceraldehyde 3-phosphate (R01068, EC 4.1.2.13). Catalysed by fructose-bisphosphate aldolase, class II: fba (NCTC11323_00946).

[Further reactions]
- Glycine => L-Serine. 5,10-Methylenetetrahydrofolate + Glycine + H2O <=> Tetrahydrofolate + L-Serine (R00945, EC 2.1.2.1). Catalysed by glycine hydroxymethyltransferase: glyA (NCTC11323_00596).
- 2-Phospho-D-glycerate <=> Phosphoenolpyruvate. 2-Phospho-D-glycerate <=> Phosphoenolpyruvate + H2O (R00658, EC 4.2.1.11). Catalysed by enolase 1/2/3: eno (NCTC11323_01470).
- Phosphoenolpyruvate => Oxaloacetate. Orthophosphate + Oxaloacetate <=> H2O + Phosphoenolpyruvate + CO2 (R00345, EC 4.1.1.31). Catalysed by phosphoenolpyruvate carboxylase: ppc (NCTC11323_01031).
- Acetate <=> Acetyl phosphate. ATP + Acetate <=> ADP + Acetyl phosphate (R00315, EC 2.7.2.1). Catalysed by acetate kinase: ackA (NCTC11323_00917).
- Acetyl phosphate <=> Acetyl-CoA. Acetyl-CoA + Orthophosphate <=> CoA + Acetyl phosphate (R00230, EC 2.3.1.8). Catalysed by phosphate acetyltransferase: pta (NCTC11323_01421).
- D-Fructose 1,6-bisphosphate => D-Fructose 6-phosphate. D-Fructose 1,6-bisphosphate + H2O <=> D-Fructose 6-phosphate + Orthophosphate (R00762, EC 3.1.3.11). Catalysed by fructose-1,6-bisphosphatase III: fbp (NCTC11323_00562).
- L-Serine => 5,10-Methylenetetrahydromethanopterin. L-Serine + 5,6,7,8-Tetrahydromethanopterin <=> 5,10-Methylenetetrahydromethanopterin + Glycine + H2O (R09099, EC 2.1.2.1). Catalysed by glycine hydroxymethyltransferase: glyA.
- 2-Phospho-D-glycerate <=> 3-Phospho-D-glycerate (R01518, EC 5.4.2.11). Catalysed by 2,3-bisphosphoglycerate-dependent phosphoglycerate mutase: gpmA_3 (NCTC11323_00856).

This pathway is Methane metabolism - Gemella morbillorum.
KEGG pathway gmo00680
Class: Metabolism > Energy metabolism
